A KEGG organism pathway
Organism: Coxiella-like endosymbiont of Amblyomma americanum (Prokaryotes > Bacteria > other Gammaproteobacteria > unclassified Coxiellaceae)
Projected from a reference pathway through KEGG orthologs, so not all of it need apply to this organism.
Only part of this genome's gene assignments is listed here.

## Reactions
- Shikimate => Shikimate 3-phosphate. ATP + Shikimate <=> ADP + Shikimate 3-phosphate (R02412, EC 2.7.1.71). Catalysed by shikimate kinase: aroK (B1F76_00140).

The pathway described above: Phenylalanine, tyrosine and tryptophan biosynthesis - Coxiella-like endosymbiont of Amblyomma americanum
KEGG pathway ceq00400
Class: Metabolism > Amino acid metabolism

## Modules complete in this genome
- Shikimate pathway, phosphoenolpyruvate + erythrose-4P => chorismate (M00022)
